Protein modification > dephosphorylation > protein serine/threonine protein phosphatase activities
Solanum tuberosum, MapMan bin assignment (Mercator4 v7, UniTato)

Identifier: 18.5.1
Parent bin: Protein modification > dephosphorylation
Child terms with annotated genes: Protein modification > dephosphorylation > protein serine/threonine protein phosphatase activities > PPM Mn/Mg-dependent protein phosphatase activities (77); Protein modification > dephosphorylation > protein serine/threonine protein phosphatase activities > PPP Fe/Zn-dependent protein phosphatase activities (54); Protein modification > dephosphorylation > protein serine/threonine protein phosphatase activities > FCP aspartate-based protein phosphatase activities (19)

Protein modification > dephosphorylation > protein serine/threonine protein phosphatase activities > PPM Mn/Mg-dependent protein phosphatase activities (77):
Soltu.DM.01G020460 Soltu.DM.01G021880 Soltu.DM.01G025330 Soltu.DM.01G027210 Soltu.DM.01G039760 Soltu.DM.01G039850 Soltu.DM.01G044500 Soltu.DM.01G046690 Soltu.DM.01G051280 Soltu.DM.02G005080 Soltu.DM.02G022470 Soltu.DM.02G023360 Soltu.DM.02G027990 Soltu.DM.03G003470 Soltu.DM.03G012480 Soltu.DM.03G016280 Soltu.DM.03G016290 Soltu.DM.03G016300 Soltu.DM.03G022710 Soltu.DM.03G022740 Soltu.DM.03G036680 Soltu.DM.04G020850 Soltu.DM.04G029760 Soltu.DM.04G033970 Soltu.DM.04G037820
Soltu.DM.05G003570 Soltu.DM.05G022550 Soltu.DM.05G023010 Soltu.DM.05G023280 Soltu.DM.05G026490 Soltu.DM.05G026680 Soltu.DM.06G000330 Soltu.DM.06G003060 Soltu.DM.06G013730 Soltu.DM.06G019510 Soltu.DM.06G019780 Soltu.DM.06G031470 Soltu.DM.06G031720 Soltu.DM.06G032370 Soltu.DM.06G032960 Soltu.DM.06G034520 Soltu.DM.07G002630 Soltu.DM.07G009330 Soltu.DM.07G012130 Soltu.DM.07G019530 Soltu.DM.07G020070 Soltu.DM.07G024120 Soltu.DM.07G028220 Soltu.DM.08G001270 Soltu.DM.08G002750
Soltu.DM.08G012840 Soltu.DM.08G013720 Soltu.DM.08G013730 Soltu.DM.08G018690 Soltu.DM.08G022970 Soltu.DM.08G029000 Soltu.DM.09G002210 Soltu.DM.09G006870 Soltu.DM.10G000720 Soltu.DM.10G004340 Soltu.DM.10G012780 Soltu.DM.10G013450 Soltu.DM.10G017690 Soltu.DM.10G019200 Soltu.DM.10G020530 Soltu.DM.10G022420 Soltu.DM.10G023740 Soltu.DM.10G029150 Soltu.DM.10G029160 Soltu.DM.10G029170 Soltu.DM.10G029180 Soltu.DM.10G029190 Soltu.DM.12G001320 Soltu.DM.12G003890 Soltu.DM.12G004360
Soltu.DM.12G027830 Sotub07g028750

Protein modification > dephosphorylation > protein serine/threonine protein phosphatase activities > PPP Fe/Zn-dependent protein phosphatase activities (54):
- Soltu.DM.01G019900
- Soltu.DM.02G022140
- Soltu.DM.06G019700
- Soltu.DM.03G023890
- Soltu.DM.05G013120
- Soltu.DM.06G027330
- Soltu.DM.02G010680
- Soltu.DM.03G036140
- Soltu.DM.02G033860
- Soltu.DM.06G029350
- Soltu.DM.01G028660
- Soltu.DM.04G000130
- Soltu.DM.01G001500
- Soltu.DM.01G019910
- Soltu.DM.01G013460
- Sotub09g007950
- Soltu.DM.07G026720
- Soltu.DM.03G010360
- LOC102590822 (serine/threonine protein phosphatase 2A 57 kDa regulatory subunit B')
- Soltu.DM.05G010730
- Soltu.DM.06G025160
- Soltu.DM.01G006350
- Soltu.DM.06G014600
- Soltu.DM.11G024770
- Soltu.DM.07G016320
- Soltu.DM.05G006870
- Soltu.DM.04G006950
- Soltu.DM.06G026700
- Soltu.DM.09G005170
- Soltu.DM.05G002820
- Soltu.DM.06G022760
- Soltu.DM.06G007230
- Soltu.DM.12G009710
- Soltu.DM.12G027860
- Soltu.DM.01G022380
- Soltu.DM.10G024460
- Soltu.DM.05G026210
- PGSC0003DMG402008641
- Soltu.DM.01G010360
- Soltu.DM.06G003680
- Soltu.DM.12G024760
- Sotub05g015420
- Soltu.DM.12G001630
- Soltu.DM.01G051340
- Soltu.DM.09G022670
- Soltu.DM.05G025610
- Soltu.DM.04G001870
- Soltu.DM.05G025530
- Soltu.DM.09G026660
- Soltu.DM.06G032580
- Soltu.DM.01G039580
- Soltu.DM.08G005820
- Soltu.DM.06G031750
- Soltu.DM.07G021880

Protein modification > dephosphorylation > protein serine/threonine protein phosphatase activities > FCP aspartate-based protein phosphatase activities (19):
Soltu.DM.01G042760 Soltu.DM.02G009180 Soltu.DM.02G014290 Soltu.DM.02G015080 Soltu.DM.02G017950 Soltu.DM.03G029130 Soltu.DM.04G016640 Soltu.DM.05G022600 Soltu.DM.06G009410 Soltu.DM.06G009420 Soltu.DM.06G025470 Soltu.DM.07G000520 Soltu.DM.07G027110 Soltu.DM.09G000450 Soltu.DM.09G004320 Soltu.DM.09G004330 Soltu.DM.09G004340 Soltu.DM.10G001160 Soltu.DM.12G017110
